Polyketide sugar unit biosynthesis - Chitinimonas koreensis
KEGG pathway cks00523
Organism: Chitinimonas koreensis (Prokaryotes > Bacteria > Betaproteobacteria > Chitinimonas)
Genes are placed on KEGG's reference pathway by orthology. The organism may not use every step.
Class: Metabolism > Metabolism of terpenoids and polyketides

[dTDP-L-Rha biosynthesis, Glc-1P => dTDP-L-Rha (module M00793, complete in this genome)]
1. D-Glucose 1-phosphate => dTDP-glucose. dTTP + D-Glucose 1-phosphate <=> Diphosphate + dTDP-glucose (R02328, EC 2.7.7.24). Catalysed by glucose-1-phosphate thymidylyltransferase: rfbA (H9L41_22195).
2. dTDP-glucose => dTDP-4-oxo-6-deoxy-D-glucose. dTDP-glucose <=> dTDP-4-oxo-6-deoxy-D-glucose + H2O (R06513, EC 4.2.1.46). Catalysed by dTDP-glucose 4,6-dehydratase: rfbB (H9L41_22190).
3. dTDP-4-oxo-6-deoxy-D-glucose <=> dTDP-4-dehydro-beta-L-rhamnose (R06514, EC 5.1.3.13). Catalysed by dTDP-4-dehydrorhamnose 3,5-epimerase: rfbC (H9L41_02710).
4. dTDP-4-dehydro-beta-L-rhamnose => dTDP-L-rhamnose. dTDP-L-rhamnose + NADP+ <=> dTDP-4-dehydro-beta-L-rhamnose + NADPH + H+ (R02777, EC 1.1.1.133). Catalysed by dTDP-4-dehydrorhamnose reductase: rfbD (H9L41_20395).

[Further reactions]
  dTDP-6-deoxy-beta-L-talose <=> dTDP-L-rhamnose (R10279, EC 5.1.3.25). Catalysed by dTDP-L-rhamnose 4-epimerase: H9L41_01085.

[Modules complete in this genome]
  dTDP-L-Rha biosynthesis, Glc-1P => dTDP-L-Rha (M00793)
